EMBL GEMs Clostridium estertheticum subsp estertheticum DSM 8809, a genome-scale metabolic model of Clostridium estertheticum subsp estertheticum DSM 8809: subsystems with one or two reactions
The model file names no subsystems; reactions are grouped by the subsystem or pathway that their identifiers have in BiGG, VMH, KEGG or MetaCyc, so a group may be only a fragment of its pathway.

Benzoate degradation
1. 3-oxoadipyl-CoA thiolase, EC 2.3.1.174
   CoA + 3-Oxoadipyl-CoA → Acetyl-CoA + Succinyl-CoA  (cytosol)
   Genes: LL032_RS05720 or LL032_RS15750

Urea cycle and metabolism of amino groups
1. 4-Aminobutyraldehyde:NAD+ oxidoreductase, EC 1.2.1.3
   4-Aminobutanal + H2O + NADP+ → 4-Aminobutanoate + 2 H+ + NADPH  (cytosol)
   Genes: LL032_RS08850

Lipids
1. Acetyl CoA C acyltransferase  decanoyl CoA, EC 2.3.1.16
   Acetyl-CoA + Decanoyl CoA ⇌ 3-Oxododecanoyl-CoA + CoA  (cytosol)
2. Acyl CoA dehydrogenase  decanoyl CoA, EC 1.1.1, 1.3.99.3
   NAD+ + Decanoyl CoA ⇌ Trans-Dec-2-enoyl-CoA + H+ + NADH  (cytosol)
   Genes: LL032_RS06520 or LL032_RS05895

Fatty Acid Degradation
1. Acyl-CoA dehydrogenase (butanoyl-CoA), EC 1.3.99.2
   Crotonoyl-CoA + H+ + NADH → Butanoyl-CoA + NAD+  (cytosol)
   Genes: LL032_RS06520 or LL032_RS05895
2. Acyl-CoA dehydrogenase (hexanoyl-CoA), EC 1.3.1.44
   H+ + Trans-Hex-2-enoyl-CoA + NADH → Hexanoyl-CoA (n-C6:0CoA) + NAD+  (cytosol)
   Genes: LL032_RS06520 or LL032_RS05895

Vitamins & Cofactor Biosynthesis
1. [acyl-carrier-protein] phosphodiesterase, EC 3.1.4.14
   Acyl carrier protein + H2O → Apoprotein + H+ + Pantetheine 4'-phosphate  (cytosol)
   Genes: LL032_RS03540

Vitamins and Cofactor Biosynthesis
1. Acyl Carrier Protein Synthase, EC 3.6.1.-
   CoA + H2O → 2 H+ + Pantetheine 4'-phosphate + Adenosine 3',5'-bisphosphate  (cytosol)
   Genes: WP_071615013.1
2. 5,10-methylenetetrahydrofolate reductase (FADH2), EC 1.7.99.5
   FADH2 + H+ + 5,10-Methylenetetrahydrofolate → 5-Methyltetrahydrofolate + FAD  (cytosol)
   Genes: LL032_RS12590

Thiamine metabolism
1. 4 amino 5 hydroxymethyl 2 methylpyrimidine synthetase
   5-amino-1-(5-phospho-D-ribosyl)imidazole + 2 H+ → 4-Amino-5-hydroxymethyl-2-methylpyrimidine + Glycolaldehyde + Phosphate  (cytosol)
   Genes: thiC

IMP Biosynthesis
1. Phosphoribosylaminoimidazole carboxylase, EC 4.1.1.21
   5-amino-1-(5-phospho-D-ribosyl)imidazole + CO2 ⇌ 5-amino-1-(5-phospho-D-ribosyl)imidazole-4-carboxylate + H+  (cytosol)
   Genes: purE

1 2 Propanediol Catabolism
1. Alcohol dehydrogenase Propanal, EC 1.1.1.202
   H+ + NADH + Propanal ⇌ NAD+ + 1-Propanol  (cytosol)
   Genes: LL032_RS18500
2. Methylmalonate-semialdehyde dehydrogenase (propanol), EC 1.2.1.87
   CoA + NAD+ + Propanal ⇌ H+ + NADH + Propanoyl-CoA  (cytosol)
   Genes: LL032_RS02295

Phenylalanine, tyrosine and tryptophan biosynthesis
1. Anthranilate synthase 2, EC 4.1.3.27
   Chorismate + Ammonium → Anthranilate + H+ + H2O + Pyruvate  (cytosol)
   Genes: LL032_RS19885 and trpE

beta-Alanine metabolism
1. B alanine pyruvate aminotransferase, EC 2.6.1.18
   Beta-Alanine + Pyruvate ⇌ L-Alanine + Malonate semialdehyde  (cytosol)

ARG transport
1. Arginine/ornithine antiporter
   Ornithine [cytosol] + L-Arginine [extracellular space] ⇌ L-Arginine [cytosol] + Ornithine [extracellular space]
   Genes: arcD

Alanine, aspartate and glutamate metabolism
1. Aspartate 4-decarboxylase, EC 4.1.1.12
   L-Aspartate + H+ → L-Alanine + CO2  (cytosol)
   Genes: aspD
2. Serine-pyruvate aminotransferase, EC 2.6.1.51
   Pyruvate + L-Serine ⇌ L-Alanine + Hydroxypyruvate  (cytosol)
   Genes: LL032_RS08090

Alternate Carbon and Nitrogen source, Amines and Polyamines Metabolism
1. Betaine-aldehyde dehydrogenase, EC 1.2.1.8
   Betaine aldehyde + H2O + NADP+ → Glycine betaine + 2 H+ + NADPH  (cytosol)

Starch and sucrose metabolism
1. Beta-glucosidase, EC 3.2.1.74
   H2O + Cellobiose → 2 D-Glucose  (cytosol)
   Genes: LL032_RS21825
2. Maltose phosphorylase, EC 2.4.1.8
   Maltose + Phosphate → D-Glucose + Beta D Glucose 1 phosphate  (cytosol)
   Genes: LL032_RS03530

Coenzymes and prosthetic groups
1. Biotin synthase, EC 2.8.1.6
   Dethiobiotin + 2 Sulfur → Biotin + H+ + Hydrogen sulfide  (cytosol)
   Genes: bioB

Cellulose Metabolism
1. Cellobiose phosphorylase, EC 2.4.1.20
   Phosphate + Cellobiose ⇌ D-Glucose 1-phosphate + D-Glucose  (cytosol)
   Genes: LL032_RS21060

Other Amino Acid Metabolism
1. Choline dehydrogenase, EC 1.1.1.1
   Choline + NAD+ → Betaine aldehyde + H+ + NADH  (cytosol)
   Genes: LL032_RS18495

cyanophycin metabolism
1. Cyanophycinase
   2 H2O + Cyanophycin (multi-Larginyl-poli [L--aspartic acid]) polimer (n+2) → L-Arginine + L-Aspartate + Cyanophycin (multi-Larginyl-poli [L--aspartic acid]) polimer (n)  (cytosol)
   Genes: WP_071615016.1
2. Cyanophycin sinthetase
   L-Arginine + L-Aspartate + 2 ATP + Cyanophycin (multi-Larginyl-poli [L--aspartic acid]) polimer (n) → 2 ADP + 2 H+ + 2 Phosphate + Cyanophycin (multi-Larginyl-poli [L--aspartic acid]) polimer (n+2)  (cytosol)
   Genes: cphA

Purine metabolism
1. Deoxyguanosine kinase, EC 2.7.1.113, 2.7.1.145, 2.7.1.74
   ATP + Deoxyguanosine → ADP + DGMP + H+  (cytosol)
2. Nucleoside diphosphate kinase  ATPIDP, EC 2.7.4.6
   ATP + IDP → ADP + ITP  (cytosol)
   Genes: ndk

Folate biosynthesis
1. Dihydroneopterin aldolase
   Dihydroneopterin → Glycolaldehyde + 2 Amino 4 hydroxy 6 hydroxymethyl 7 8 dihydropteridine  (cytosol)
   Genes: folK
2. Dihydropteroate synthase
   4-Aminobenzoate + 2 Amino 4 hydroxy 6 hydroxymethyl 7 8 dihydropteridine → Dihydropteroate + H2O  (cytosol)
   Genes: folP

Phenylacetyl-CoA pathway
1. 1,2-Dihydroxy-1,2-dihydrophenylacetyl-CoA Hydratase/Isomerase/Ketothiolase complex
   CoA + 2 H2O + 1,2-Dihydroxy-1,2-dihydrophenylacetyl-CoA → (3S)-3-Hydroxyadipyl-CoA + Acetyl-CoA + H+ + H2  (cytosol)

Riboflavin metabolism
1. GTP cyclohydrolase II
   GTP + 3 H2O → Formate + 2 H+ + Diphosphate + 2 5 Diamino 6 hydroxy 4 5 phosphoribosylamino pyrimidine  (cytosol)
   Genes: LL032_RS12740
2. Diaminohydroxyphosphoribosylaminopyrimidine deaminase
   H+ + H2O + 2 5 Diamino 6 hydroxy 4 5 phosphoribosylamino pyrimidine → 5-Amino-6-(5'-phosphoribosylamino)uracil + Ammonium  (cytosol)
   Genes: ribD

Fatty Acid Metabolism
1. FAO10
   ATP + 9 CoA + 7 FAD + 8 H2O + 8 NAD+ + Octadecenoate (n-C18:1) → 9 Acetyl-CoA + AMP + 7 FADH2 + 8 H+ + 8 NADH + Diphosphate  (cytosol)
2. Fatty acid oxidation (octadecanoate)
   ATP + 9 CoA + 8 FAD + 8 H2O + 8 NAD+ + Octadecanoate (n-C18:0) → 9 Acetyl-CoA + AMP + 8 FADH2 + 8 H+ + 8 NADH + Diphosphate  (cytosol)

Phosphate and sulfur
1. FmnRD dependent monooxygenase  methanesulfonate
   Methanesulfonate + O2 + Flavin mononucleotide reduced → Formaldehyde + FMN + H+ + H2O + Sulfite  (cytosol)

Membrane bioenergetics
1. FMN reductase  NADPH dependent
   FMN + H+ + NADPH → NADP+ + Flavin mononucleotide reduced  (cytosol)
   Genes: nfsA

Glucan Metabolism
1. Glucan hydrolysis by beta-1,4- and beta-1,3 glucosidase
   3 H2O + Beta-1,3/1,4-glucan (Barley, n=4, Glc beta1->3,4 Glc) → 4 D-Glucose  (cytosol)
   Genes: LL032_RS21825
2. Glucan hydrolysis by beta-1,4- and beta-1,3 glucosidase
   5 H2O + Beta-1,3/1,4-glucan (Barley, n=6, Glc beta1->3,4 Glc) → 6 D-Glucose  (cytosol)
   Genes: LL032_RS21825

Glyoxylate and dicarboxylate metabolism
1. Glycolate oxidase, EC 1.1.3.15
   Glycolate + O2 → Glyoxylate + Hydrogen peroxide  (cytosol)
   Genes: LL032_RS02225
2. Glyoxylate oxidase
   Glyoxylate + H2O + NAD+ → 2 H+ + NADH + Oxalate  (cytosol)
   Genes: LL032_RS08850

Glyoxylate Metabolism
1. Glycerate kinase, EC 2.7.1.31
   ATP + (R)-Glycerate → 3-Phospho-D-glycerate + ADP + H+  (cytosol)
   Genes: LL032_RS18100

Glutathione metabolism
1. Glutathione peridoxase, EC 1.11.1.9
   2 Reduced glutathione + Hydrogen peroxide → Oxidized glutathione + 2 H2O  (cytosol)
   Genes: LL032_RS03075 or WP_084647429.1

Nitrite metabolism
1. Hydroxylamine reductase, EC 1.7.99.1
   2 H+ + NADH + Hydroxylamine → H2O + NAD+ + Ammonium  (cytosol)
   Genes: hcp or hcp

Citrate cycle (TCA cycle)
1. Isocitrate dehydrogenase (NAD), EC 1.1.1.41
   Isocitrate + NAD+ ⇌ 2-Oxoglutarate + CO2 + NADH  (cytosol)
   Genes: LL032_RS07645

Laminarine Metabolism
1. Laminaribiase
   H2O + Laminaribiose → 2 D-Glucose  (cytosol)
   Genes: LL032_RS21825

Photosynthesis
1. Mehler reaction, EC 1.6.3.2
   H+ + NADPH + 0.5 O2 → H2O + NADP+  (cytosol)
   Genes: LL032_RS22215 or LL032_RS14710

Inositol phosphate metabolism
1. Myo Inositol 1 phosphate synthase, EC 5.5.1.4
   D-Glucose 6-phosphate → 1D-myo-Inositol 1-phosphate  (cytosol)
   Genes: LL032_RS04425

Nicotinate and nicotinamide metabolism
1. NAPRTase, EC 2.4.2.11
   H+ + Nicotinate + 5-Phospho-alpha-D-ribose 1-diphosphate → Nicotinate D-ribonucleotide + Diphosphate  (cytosol)
   Genes: LL032_RS14615

Biomass and maintenance functions
1. Nucleoside-triphosphatase (ATP), EC 3.6.4.9
   ATP + H2O → ADP + H+ + Phosphate  (cytosol)
   Genes: ftsH or LL032_RS04155 or dnaK or rsgA
2. ATP maintenance requirement, EC 3.6.1.15, 3.6.1.3, 3.6.1.5
   ATP + H2O → ADP + H+ + Phosphate  (cytosol)
   Genes: none (spontaneous)

Nitrate Reduction Pathway
1. Nitrate reductase (ferredoxin)
   2 H+ + Nitrate + Ferredoxin (reduced form 4:2) → H2O + Nitrite + Ferredoxin (oxidized form 4:2)  (cytosol)
   Genes: LL032_RS10015 and LL032_RS10010 and LL032_RS10005
2. Nitrite Reductase (hydroxylamine forming)
   5 H+ + Nitrite + 2 Ferredoxin (reduced form 4:2) → H2O + 2 Ferredoxin (oxidized form 4:2) + Hydroxylamine  (cytosol)

Photorespiration/Glyoxylate Degredation
1. Oxalate decarboxylase, EC 4.1.1.2
   H+ + Oxalate → CO2 + Formate  (cytosol)
   Genes: LL032_RS22210

TCA cycle
1. Pyruvate carboxylase, EC 6.4.1.1
   ATP + Bicarbonate + Pyruvate → ADP + H+ + Oxaloacetate + Phosphate  (cytosol)
   Genes: WP_071612715.1

Phenylalanine metabolism
1. Phenylacetyl-CoA oxygenase/reductase
   H2 + O2 + Phenylacetyl-CoA → 1,2-Dihydroxy-1,2-dihydrophenylacetyl-CoA  (cytosol)

Respiration
1. Polyphosphate kinase
   ATP + Diphosphate → ADP + Inorganic triphosphate  (cytosol)
   Genes: LL032_RS20220

Starch metabolism
1. Pullulane hydrolysis by alpha-1,6 pullulanase and ?
   399 H2O + Pullulan (n=1200 repeat units, alpha-1,4 and alph-1,6 bounds) → 400 Maltotriose  (extracellular space)
   Genes: pulA

ATP-driven transport
1. Raffinose transport via ABC system (import)
   ATP [cytosol] + H2O [cytosol] + Raffinose [extracellular space] → ADP [cytosol] + H+ [cytosol] + Phosphate [cytosol] + Raffinose [cytosol]
2. L-threonine transport via ABC system
   ATP [cytosol] + H2O [cytosol] + L-Threonine [extracellular space] → ADP [cytosol] + H+ [cytosol] + Phosphate [cytosol] + L-Threonine [cytosol]
   Genes: LL032_RS20430 and LL032_RS20425 and LL032_RS20420 and LL032_RS20415 and LL032_RS20410

Raffinose Metabolism
1. Raffinose hydrolyzing enzyme, EC 3.2.1.26
   H2O + Raffinose → D-Fructose + Melibiose  (cytosol)
   Genes: LL032_RS05900

Alternate Carbon source
1. Raffinose hydrolase, EC 3.2.1.26
   H2O + Raffinose → D-Fructose + Melibiose  (periplasm)

Pentose and glucuronate interconversions
1. RBK Dr, EC 2.7.1.16, 2.7.1.47
   ATP + D-Ribulose → ADP + H+ + D-Ribulose 5-phosphate  (cytosol)
   Genes: LL032_RS03100

Secondary transporters
1. D sorbitol transport in via proton symport
   H+ [extracellular space] + D-Sorbitol [extracellular space] → H+ [cytosol] + D-Sorbitol [cytosol]
   Genes: LL032_RS01270

Cofactor Metabolism
1. SHCHCS
   Isochorismate + Succinic semialdehyde → 2-Succinyl-6-hydroxy-2,4-cyclohexadiene-1-carboxylate + Pyruvate  (cytosol)

Lipopolysaccharide biosynthesis
1. DTDP-4-dehydrorhamnose reductase, EC 1.1.1.133
   DTDP-L-rhamnose + NADP+ ⇌ DTDP-4-dehydro-6-deoxy-L-mannose + H+ + NADPH  (cytosol)
   Genes: WP_084647489.1

Cofactor and Prosthetic Group Metabolism
1. Hydrogen peroxide reductase (thioredoxin), EC 1.11.1.16
   Hydrogen peroxide + Reduced thioredoxin → 2 H2O + Oxidized thioredoxin  (cytosol)
   Genes: LL032_RS02275 and trxA

Glycine, serine, alanine, and threonine metabolism
1. Threonine aldolase, EC 4.1.2.5
   L-Threonine → Acetaldehyde + Glycine  (cytosol)
   Genes: WP_071612714.1

Tryptophan metabolism
1. Tryptophan transaminase, EC 2.6.1.27
   2-Oxoglutarate + L-Tryptophan ⇌ L-Glutamate + Indolepyruvate  (cytosol)
   Genes: pdxR

Aminosugar metabolism
1. UDP-N-acetyl-D-glucosamine 2-epimerase (Hydrolysis), EC 5.1.3.7
   H2O + UDP-N-acetyl-D-glucosamine → N-Acetyl-D-mannosamine + H+ + UDP  (cytosol)
   Genes: wecB or WP_071613062.1 or WP_071614814.1

Nucleotides and nucleic acids
1. Uricase, EC 1.7.3.3
   2 H2O + O2 + Urate → Allantoin + CO2 + Hydrogen peroxide  (cytosol)